Menaquinol Biosythesis (SMP0461015, PW479660)

Organism: Alistipes shahii WAL 8301
Category: Metabolite Pathway / Metabolic
Propagated by homology from SMP0001911

Summary
Menaquinol biosynthesis starts with chorismate being metabolized into isochorismate through a isochorismate synthase. Isochorismate then interacts with 2-oxoglutare and a hydrogen ion through a 2-succinyl-5-enolpyruvyl-6-hydroxy-3-cyclohexene-1-carboxylate synthase resulting in the release of a carbon dioxide and a 2-succinyl-5-enolpyruvyl-6-hydroxy-3-cyclohexene-1-carboxylate. The latter compound then interacts with (1R,6R)-2-succinyl-6-hydroxy-2,4-cyclohexadiene-1-carboxylate synthase resulting in the release of a pyruvate and a (1R,6R)-6-hydroxy-2-succinylcyclohexa-2,4-diene-1-carboxylate. This compound is the dehydrated through a o-succinylbenzoate synthase resulting in the release of a water molecule and a 2-succinylbenzoate. This compound then interacts with a coenzyme A and an ATP through a o-succinylbenzoate CoA ligase resulting in the release of a diphosphate, a AMP and a succinylbenzoyl-CoA. The latter compound interacts with a hydrogen ion through a 1,4-dihydroxy-2-naphthoyl-CoA synthase resulting in the release of a water molecule or a 1,4-dihydroxy-2-naphthoyl-CoA. This compound then interacts with water through a 1,4-dihydroxy-2-naphthoyl-CoA thioesterase resulting in the release of a coenzyme A, a hydrogen ion and a 1,4-dihydroxy-2-naphthoate. The 1,4-dihydroxy-2-naphthoate can interact with either farnesylfarnesylgeranyl-PP or octaprenyl diphosphate and a hydrogen ion through a 1,4-dihydroxy-2-naphthoate octaprenyltransferase resulting in a release of a carbon dioxide, a pyrophosphate and a demethylmenaquinol-8. This compound then interacts with SAM through a bifunctional 2-octaprenyl-6-methoxy-1,4-benzoquinone methylase and S-adenosylmethionine:2-DMK methyltransferase resulting in a hydrogen ion, a s-adenosyl-L-homocysteine and a menaquinol.

Proteins
Riboflavin kinase; Methyltransferase; NADH-quinone oxidoreductase subunit B; Oxidoreductase; UDP-N-acetylglucosamine--N-acetylmuramyl-(pentapeptide) pyrophosphoryl-undecaprenol N-acetylglucosamine transferase

Genes in the diagram
AL1_29610

Compounds and other labels in the diagram
(1R,6R)-6-hydroxy-2-succinylcyclohexa-2,4-diene-1-carboxylate; 1,4-dihydroxy-2-naphthoate; 1,4-dihydroxy-2-naphthoyl-CoA; 2-Demethylmenaquinol 8; 2-Demethylmenaquinone 8; 2-succinyl-5-enolpyruvyl-6-hydroxy-3-cyclohexene-1-carboxylate; 2-succinylbenzoate; 2-Succinylbenzoyl-CoA; Adenosine monophosphate; Adenosine triphosphate; Carbon dioxide; Chorismate; Coenzyme A; Farnesylfarnesylgeranyl-PP; Hydrogen; Hydrogen Ion; isochorismate; Menaquinol 8; Octaprenyl diphosphate; Oxoglutaric acid; Pyrophosphate; Pyruvic acid; S-Adenosylhomocysteine; S-Adenosylmethionine; Water